Threonine biosynthesis in Tateyamaria omphalii DOK1-4

Genome GCF_001969365.1 (Alphaproteobacteria); 1 of 3 orthologous groups present.

- ThrC, Threonine synthase (COG0498; EC 4.2.3.1): BWR18_RS10545 (WP_076628079.1, 462 aa)
Not found in this genome: ThrB (COG0083), SrkA (COG2334)
